One subsystem of Vibrio_splendidus_S43_bc38__testmultiplegenomes_RAST_fbamodel_SEED_model (TheMEMOLab/SalmonMicrobialGenomeAtlas_SMGA), a genome-scale metabolic model of Vibrio splendidus: 20 reactions and 20 genes.
The model file names no subsystems; reactions are grouped by the subsystem or pathway that their identifiers have in BiGG, VMH, KEGG or MetaCyc, so a group may be only a fragment of its pathway.

reaction | equation | compartment | EC | gene rule | PMID
phosphoenolpyruvate D arabinose 5 phosphate C 1 carboxyvinyltransferase phosphate hydrolysing 2 carboxy 2 oxoethyl forming | H2O + Phosphoenolpyruvate + D-Arabinose5-phosphate -> Phosphate + 3-Deoxy-D-manno-octulosonate8-phosphate | cytosol_0 | 2.5.1.55, 4.1.2.16 | Vibrio_splendidus_S43_bc38__testmultiplegenomes.RAST.CDS.2518 | -
3-Deoxy-D-manno-octulosonate-8-phosphate 8-phosphohydrolase | H2O + 3-Deoxy-D-manno-octulosonate8-phosphate -> Phosphate + KDO | cytosol_0 | 3.1.3.45 | Vibrio_splendidus_S43_bc38__testmultiplegenomes.RAST.CDS.344 | -
CTP:3-deoxy-D-manno-octulosonate cytidylyltransferase | CTP + KDO -> PPi + H+ + CMP-KDO | cytosol_0 | 2.7.7.38 | Vibrio_splendidus_S43_bc38__testmultiplegenomes.RAST.CDS.2186 | -
CMP 3 deoxy D manno oct 2 ulosonate KDO lipid IVA 3 deoxy D manno oct 2 ulosonate transferase | CMP-KDO + KDO-lipid IV(A) <-> CMP + H+ + kdo2-lipid iva | cytosol_0 | 2.4.99.13 | Vibrio_splendidus_S43_bc38__testmultiplegenomes.RAST.CDS.3091 | -
Endotoxin Synthesis (lauroyl transferase) | kdo2-lipid iva + Dodecanoyl-ACP -> Lauroyl-KDO2-lipid IV(A) + ACP | cytosol_0 | 2.3.1.-, 2.3.1.241 | Vibrio_splendidus_S43_bc38__testmultiplegenomes.RAST.CDS.3105 | -
Endotoxin Synthesis (myristoyl transferase) | Lauroyl-KDO2-lipid IV(A) + Myristoyl-ACP -> kdo2-lipid a + ACP | cytosol_0 | 2.3.1.- | Vibrio_splendidus_S43_bc38__testmultiplegenomes.RAST.CDS.3077 | -
CMP 3 deoxy D manno oct 2 ulosonate lipid IVA 3 deoxy D manno oct 2 ulosonate transferase | CMP-KDO + Lipid IV(A) <-> CMP + H+ + KDO-lipid IV(A) | cytosol_0 | 2.4.99.12 | Vibrio_splendidus_S43_bc38__testmultiplegenomes.RAST.CDS.3091 | -
ATP KDO lipid IVA 3 deoxy alpha D manno oct 2 ulopyranose 4 phosphotransferase | ATP + KDO-lipid IV(A) -> ADP + H+ + 4-O-Phospho-alpha-Kdo-(2->6)-lipid IVA | cytosol_0 | 2.7.1.166 | Vibrio_splendidus_S43_bc38__testmultiplegenomes.RAST.CDS.3093 | -
D glycero beta D manno heptose 7 phosphate aldose ketose isomerase | Sedoheptulose7-phosphate <-> D-Glycero-D-manno-heptose7-phosphate | cytosol_0 | 5.3.1.28 | Vibrio_splendidus_S43_bc38__testmultiplegenomes.RAST.CDS.756 | -
ATP D glycero beta D manno heptose 7 phosphate 1 phosphotransferase | ATP + D-Glycero-D-manno-heptose7-phosphate -> ADP + H+ + D-Glycero-D-manno-heptose1-7-bisphosphate | cytosol_0 | 2.7.1.167 | Vibrio_splendidus_S43_bc38__testmultiplegenomes.RAST.CDS.2833 or Vibrio_splendidus_S43_bc38__testmultiplegenomes.RAST.CDS.2833 | -
D glycero beta D manno heptose 1 7 bisphosphate 7 phosphohydrolase | H2O + D-Glycero-D-manno-heptose1-7-bisphosphate -> Phosphate + D-Glycero-D-manno-heptose1-phosphate | cytosol_0 | 3.1.3.82 | Vibrio_splendidus_S43_bc38__testmultiplegenomes.RAST.CDS.695 | -
ATP D glycero beta D manno heptose 1 phosphate adenylyltransferase | ATP + D-Glycero-D-manno-heptose1-phosphate -> PPi + ADP-D-glycero-D-manno-heptose | cytosol_0 | 2.7.7.70 | Vibrio_splendidus_S43_bc38__testmultiplegenomes.RAST.CDS.2833 or Vibrio_splendidus_S43_bc38__testmultiplegenomes.RAST.CDS.2833 | -
ADP-D-glycero-D-manno-heptose 6-epimerase | ADP-D-glycero-D-manno-heptose <-> ADP-L-glycero-D-manno-heptose | cytosol_0 | 5.1.3.20 | Vibrio_splendidus_S43_bc38__testmultiplegenomes.RAST.CDS.3076 | -
3 Hydroxytetradecanoly acyl carrier protein UDP N acetyl glucosamine 3 O 3 hydroxytetradecanoyltransferase | UDP-N-acetylglucosamine + H+ + HMA -> UDP-3-O-(beta-hydroxymyristoyl)-N-acetylglucosamine + ACP | cytosol_0 | 2.3.1.129 | Vibrio_splendidus_S43_bc38__testmultiplegenomes.RAST.CDS.738 or (Vibrio_splendidus_S43_bc38__testmultiplegenomes.RAST.CDS.2483 or Vibrio_splendidus_S43_bc38__testmultiplegenomes.RAST.CDS.1024 or Vibrio_splendidus_S43_bc38__testmultiplegenomes.RAST.CDS.2484) | -
UDP 3 O 3R 3 hydroxymyristoyl N acetylglucosamine amidohydrolase | H2O + UDP-3-O-(beta-hydroxymyristoyl)-N-acetylglucosamine <-> Acetate + UDP-3-O-(beta-hydroxymyristoyl)-D-glucosamine | cytosol_0 | 3.5.1.108 | Vibrio_splendidus_S43_bc38__testmultiplegenomes.RAST.CDS.2796 | -
3R 3 hydroxymyristoyl acyl carrier protein UDP 3 O 3R 3 hydroxymyristoyl alpha D glucosamine N acetyltransferase | UDP-3-O-(beta-hydroxymyristoyl)-D-glucosamine + HMA -> UDP-2,3-bis(3-hydroxytetradecanoyl)glucosamine + ACP | cytosol_0 | 2.3.1.191 | Vibrio_splendidus_S43_bc38__testmultiplegenomes.RAST.CDS.736 | -
UDP 2 3 bis3 hydroxytetradecanoylglucosamine 2 3 bis 3 hydroxytetradecanoyl alpha D glucosaminyl 1 phosphate 2 3 bis3 hydroxytetradecanoyl glucosaminyltransferase | UDP-2,3-bis(3-hydroxytetradecanoyl)glucosamine + Lipid X <-> UDP + Lipid A disaccharide | cytosol_0 | 2.4.1.182 | Vibrio_splendidus_S43_bc38__testmultiplegenomes.RAST.CDS.739 | -
ATP 2 3 2 3 tetrakis3 hydroxytetradecanoyl D glucosaminyl beta D 1 6 glucosaminyl alpha phosphate 4 O phosphotransferase | ATP + Lipid A disaccharide -> ADP + H+ + Lipid IV(A) | cytosol_0 | 2.7.1.130 | Vibrio_splendidus_S43_bc38__testmultiplegenomes.RAST.CDS.2188 | -
UDP 2 3 bis3R 3 hydroxymyristoyl alpha D glucosamine 2 3 bis3R 3 hydroxymyristoyl beta D glucosaminyl 1 phosphate phosphohydrolase | H2O + UDP-2,3-bis(3-hydroxytetradecanoyl)glucosamine -> 2 H+ + UMP + Lipid X | cytosol_0 | 3.6.1.54 | Vibrio_splendidus_S43_bc38__testmultiplegenomes.RAST.CDS.2144 | -
D-glycero-alpha-D-manno-heptose 7-phosphate aldose-ketose-isomerase | Sedoheptulose7-phosphate <-> (5R)-5-[(1R)-1-hydroxy-2-(phosphonatooxy)ethyl]-alpha-D-lyxopyranose | cytosol_0 | 5.3.1.28 | Vibrio_splendidus_S43_bc38__testmultiplegenomes.RAST.CDS.756 | -

Genes: Vibrio_splendidus_S43_bc38__testmultiplegenomes.RAST.CDS.2188, Vibrio_splendidus_S43_bc38__testmultiplegenomes.RAST.CDS.2518, Vibrio_splendidus_S43_bc38__testmultiplegenomes.RAST.CDS.2833, Vibrio_splendidus_S43_bc38__testmultiplegenomes.RAST.CDS.344, Vibrio_splendidus_S43_bc38__testmultiplegenomes.RAST.CDS.695, Vibrio_splendidus_S43_bc38__testmultiplegenomes.RAST.CDS.739, Vibrio_splendidus_S43_bc38__testmultiplegenomes.RAST.CDS.3077, Vibrio_splendidus_S43_bc38__testmultiplegenomes.RAST.CDS.736, Vibrio_splendidus_S43_bc38__testmultiplegenomes.RAST.CDS.756, Vibrio_splendidus_S43_bc38__testmultiplegenomes.RAST.CDS.2796, Vibrio_splendidus_S43_bc38__testmultiplegenomes.RAST.CDS.2186, Vibrio_splendidus_S43_bc38__testmultiplegenomes.RAST.CDS.3105, Vibrio_splendidus_S43_bc38__testmultiplegenomes.RAST.CDS.3091, Vibrio_splendidus_S43_bc38__testmultiplegenomes.RAST.CDS.738, Vibrio_splendidus_S43_bc38__testmultiplegenomes.RAST.CDS.2483, Vibrio_splendidus_S43_bc38__testmultiplegenomes.RAST.CDS.1024, Vibrio_splendidus_S43_bc38__testmultiplegenomes.RAST.CDS.2484, Vibrio_splendidus_S43_bc38__testmultiplegenomes.RAST.CDS.2144, Vibrio_splendidus_S43_bc38__testmultiplegenomes.RAST.CDS.3076, Vibrio_splendidus_S43_bc38__testmultiplegenomes.RAST.CDS.3093

Subsystem: Lipopolysaccharide biosynthesis